Organism: Zostera marina
Source: MapMan bin assignment (PLAZA 5.0)

Carotenes (7):
Zosma01g03320, Zosma01g03680, Zosma04g01570, Zosma05g22990, Zosma05g23240, Zosma05g33150, Zosma06g13120

Xanthophylls (10):
Zosma01g12400, Zosma03g22440, Zosma03g27420, Zosma03g34840, Zosma04g17590, Zosma04g19060, Zosma04g26480, Zosma05g15220, Zosma05g27730, Zosma06g17860

Apocarotenoids (1):
Zosma01g01740

MapMan bin: Secondary metabolism > terpenoids > carotenoid biosynthesis
Identifier: 9.1.6
Parent bin: Secondary metabolism > terpenoids
Child terms with annotated genes: Secondary metabolism > terpenoids > carotenoid biosynthesis > carotenes (7); Secondary metabolism > terpenoids > carotenoid biosynthesis > xanthophylls (10); Secondary metabolism > terpenoids > carotenoid biosynthesis > apocarotenoids (1)
